Transport, extracellular in Actinophytocola xanthii 11 183
Subsystem of EMBL GEMs Actinophytocola xanthii 11 183, a genome-scale metabolic model of Actinophytocola xanthii 11 183. It holds 32 reactions and 19 genes.
The model file names no subsystems; reactions are grouped by the subsystem or pathway that their identifiers have in BiGG, VMH, KEGG or MetaCyc, so a group may be only a fragment of its pathway.

1. Acetaldehyde reversible transport (ACALDt)
   Acetaldehyde [extracellular space] <=> Acetaldehyde [cytosol]
   Genes: none (spontaneous)

2. L arganine reversible transport via proton symport (ARGt2r)
   L-Arginine [extracellular space] + H+ [extracellular space] => L-Arginine [cytosol] + H+ [cytosol]
   Genes: WP_075129611.1 or (WP_075123962.1 and WP_075129611.1)

3. ARGtiDF (ARGt5r)
   L-Arginine [extracellular space] <=> L-Arginine [cytosol]
   Genes: WP_075129099.1

4. CO2 transporter via diffusion (CO2t)
   CO2 [extracellular space] <=> CO2 [cytosol]
   Genes: none (spontaneous)

5. Deoxyribose transport via ABC system (DRIBabc)
   ATP [cytosol] + H2O [cytosol] + Deoxyribose [extracellular space] => ADP [cytosol] + H+ [cytosol] + Phosphate [cytosol] + Deoxyribose [cytosol]

6. Ethanolamine transport via diffusion  extracellular (ETHAt)
   Ethanolamine [extracellular space] <=> Ethanolamine [cytosol]

7. L-fucose transport via proton symport (FUCt)
   L-Fucose [extracellular space] + H+ [extracellular space] <=> L-Fucose [cytosol] + H+ [cytosol]

8. D-glucose transport in via proton symport (GLCt2)
   D-Glucose [extracellular space] + H+ [extracellular space] => D-Glucose [cytosol] + H+ [cytosol]
   Genes: WP_075129290.1

9. Glycerol transport via channel (GLYCt)
   Glycerol [cytosol] <=> Glycerol [extracellular space]
   Genes: WP_075129205.1

10. Guanine reversible transport via proton symport (GUAt2r)
   Guanine [extracellular space] + H+ [extracellular space] => Guanine [cytosol] + H+ [cytosol]
   Genes: WP_075125232.1

11. H2O transport via diffusion (H2Ot)
   H2O [extracellular space] <=> H2O [cytosol]
   Genes: none (spontaneous)

12. H2St
   Hydrogen sulfide [extracellular space] <=> Hydrogen sulfide [cytosol]
   Genes: none (spontaneous)

13. Hypoxanthine reversible transport via proton symport (HXANt2r)
   H+ [extracellular space] + Hypoxanthine [extracellular space] => H+ [cytosol] + Hypoxanthine [cytosol]
   Genes: WP_075125232.1

14. Potassium reversible transport  via proton symport (Kt2r)
   H+ [extracellular space] + Potassium [extracellular space] => H+ [cytosol] + Potassium [cytosol]
   Genes: WP_075126845.1

15. Lactose transport via proton symport (LCTSt)
   H+ [extracellular space] + Lactose [extracellular space] <=> H+ [cytosol] + Lactose [cytosol]

16. LYStiDF (LYSt5r)
   L-Lysine [extracellular space] <=> L-Lysine [cytosol]
   Genes: WP_075129099.1

17. Melibiose transport in via symport (MELIBt2)
   H+ [extracellular space] + Melibiose [extracellular space] => H+ [cytosol] + Melibiose [cytosol]

18. Sodium proton antiporter  HNA is 11 (NAt3_1)
   Sodium [cytosol] + H+ [extracellular space] => H+ [cytosol] + Sodium [extracellular space]
   Genes: WP_075125331.1 or WP_075126687.1 or WP_083661417.1

19. Ammonia reversible transport (NH4t)
   Ammonium [extracellular space] <=> Ammonium [cytosol]
   Genes: WP_075128703.1 (can also be spontaneous)

20. NO transport (diffusion) (NOt)
   Nitric oxide [extracellular space] <=> Nitric oxide [cytosol]

21. O2 transport  diffusion (O2t)
   O2 [extracellular space] <=> O2 [cytosol]
   Genes: none (spontaneous)

22. Ornithine transport via diffusion (ORNt)
   Ornithine [extracellular space] <=> Ornithine [cytosol]
   Genes: WP_075129099.1

23. Phosphate reversible transport via symport (PIt2r)
   H+ [extracellular space] + Phosphate [extracellular space] <=> H+ [cytosol] + Phosphate [cytosol]
   Genes: WP_075128125.1

24. Pantothenate reversible transport via proton symport (PNTOt2)
   H+ [extracellular space] + (R)-Pantothenate [extracellular space] <=> H+ [cytosol] + (R)-Pantothenate [cytosol]
   Genes: WP_075124796.1

25. L proline reversible transport via proton symport (PROt2r)
   H+ [extracellular space] + L-Proline [extracellular space] <=> H+ [cytosol] + L-Proline [cytosol]
   Genes: WP_075127550.1

26. Pyridoxine transport via diffusion (PYDXNtr)
   Pyridoxine [extracellular space] <=> Pyridoxine [cytosol]

27. Spermidine transport out via proton antiport (SPMDt3)
   Spermidine [cytosol] + H+ [extracellular space] => H+ [cytosol] + Spermidine [extracellular space]
   Genes: WP_083661294.1

28. Xanthosine transport in via proton symport (XTSNt2)
   H+ [extracellular space] + Xanthosine [extracellular space] <=> H+ [cytosol] + Xanthosine [cytosol]

29. Alpha ketoglutaratemalate transporter (AKGMAL)
   2-Oxoglutarate [cytosol] + L-Malate [extracellular space] <=> L-Malate [cytosol] + 2-Oxoglutarate [extracellular space]
   Genes: WP_075125967.1

30. 2 oxoglutarate reversible transport via symport (AKGt2r)
   2-Oxoglutarate [extracellular space] + H+ [extracellular space] <=> 2-Oxoglutarate [cytosol] + H+ [cytosol]
   Genes: WP_075130178.1

31. Citrate transport via succinate antiport (CITt7)
   Succinate [cytosol] + Citrate [extracellular space] => Citrate [cytosol] + Succinate [extracellular space]
   Genes: WP_075125967.1

32. Succinate transport via proton symport (SUCCt2r)
   H+ [extracellular space] + Succinate [extracellular space] <=> H+ [cytosol] + Succinate [cytosol]
   Genes: WP_075129072.1 or WP_075129652.1

Genes: WP_075125967.1, WP_075130178.1, WP_075129611.1, WP_075123962.1, WP_075129099.1, WP_075129290.1, WP_075129205.1, WP_075125232.1, WP_075126845.1, WP_075125331.1, WP_075126687.1, WP_083661417.1, WP_075128703.1, WP_075128125.1, WP_075124796.1, WP_075127550.1, WP_083661294.1, WP_075129072.1, WP_075129652.1